Purine nucleoside salvage in Phocaeicola massiliensis B84634 = Timone 84634 = DSM 17679 = JCM 13223

Class: Purine metabolism. Proteins placed by automatic annotation (unreviewed entries).

Other members. Genes: HMPREF1534_03020 (U6R9R3)
